O-Antigen nucleotide sugar biosynthesis - Brevibacterium luteolum
KEGG pathway blut00541
Organism: Brevibacterium luteolum (Prokaryotes > Bacteria > Actinomycetota > Brevibacterium)
Derived from the reference map by orthology, which does not show that the pathway is active here.
Class: Metabolism > Glycan biosynthesis and metabolism

The O-antigen is a repetitive glycan polymer with a repeat unit of two to six sugar residues, and comprises the outermost and immunogenic domain of the lipopolysaccharide (map00540). Most of the sugar residues are derived from nucleotide sugars and the genes for their biosynthesis seem to be well conserved among Gram-negative bacterial species. They include UDP-sugars synthesized from Glc-1P via UDP-Glc or from GlcNAc-1P via UDP-GlcNAc, GDP-sugars synthesized from Fru-6P via GDP-Man, and dTDP-sugars and CDP-sugars synthesized from Glc-1P via dTDP-Glc and CDP-Glc, respectively. CMP-sugars are also synthesized from UDP-GlcNAc. The O-antigen nucleotide sugar biosynthesis genes often form gene clusters with glycosyltransferase genes and other processing genes such as for translocation and polymerization.

Reactions
  UDP-glucose => UDP-glucuronate. UDP-glucose + H2O + 2 NAD+ <=> UDP-glucuronate + 2 NADH + 2 H+ (R00286, EC 1.1.1.22). Catalysed by UDPglucose 6-dehydrogenase: EW640_02390.
  N-Acetyl-D-mannosamine 6-phosphate <=> N-Acetylneuraminate 9-phosphate. N-Acetylneuraminate 9-phosphate + Orthophosphate <=> N-Acetyl-D-mannosamine 6-phosphate + Phosphoenolpyruvate + H2O (R04435, EC 2.5.1.56). Catalysed by N-acetylneuraminate synthase: EW640_07300.
  N-Acetyl-D-mannosamine => N-Acetylneuraminate. N-Acetylneuraminate + Orthophosphate <=> N-Acetyl-D-mannosamine + Phosphoenolpyruvate + H2O (R01804, EC 2.5.1.56). Catalysed by N-acetylneuraminate synthase: EW640_07300.
  UDP-N-acetyl-D-mannosamine => UDP-N-acetyl-D-mannosaminouronate. UDP-N-acetyl-D-mannosamine + 2 NAD+ + H2O <=> UDP-N-acetyl-D-mannosaminouronate + 2 NADH + 2 H+ (R03317, EC 1.1.1.336). Catalysed by UDP-N-acetyl-D-mannosaminuronic acid dehydrogenase: EW640_08890.
  D-Mannose 1-phosphate <=> GDP-mannose. GTP + D-Mannose 1-phosphate <=> Diphosphate + GDP-mannose (R00885, EC 2.7.7.13). Catalysed by mannose-1-phosphate guanylyltransferase: EW640_00065.
  D-Glucose 1-phosphate <=> UDP-glucose. UTP + D-Glucose 1-phosphate <=> Diphosphate + UDP-glucose (R00289, EC 2.7.7.9). Catalysed by UTP--glucose-1-phosphate uridylyltransferase: galU (EW640_07585).
  N-Acetyl-alpha-D-glucosamine 1-phosphate => UDP-N-acetyl-alpha-D-glucosamine. UTP + N-Acetyl-alpha-D-glucosamine 1-phosphate <=> Diphosphate + UDP-N-acetyl-alpha-D-glucosamine (R00416, EC 2.7.7.23). Catalysed by bifunctional UDP-N-acetylglucosamine pyrophosphorylase / glucosamine-1-phosphate N-acetyltransferase: glmU (EW640_06310).

Compounds on the reference map, across all species
UDP-glucose; UDP-N-acetyl-alpha-D-glucosamine; UDP-alpha-D-galactose; D-Fructose 6-phosphate; GDP-mannose; D-Glucose 1-phosphate; CMP-N-acetylneuraminate; UDP-glucuronate; UDP-N-acetyl-D-galactosamine; N-Acetylneuraminate; D-Mannose 6-phosphate; GDP-L-fucose; CDP-glucose; UDP-D-galacturonate; D-Mannose 1-phosphate; N-Acetyl-D-mannosamine; dTDP-4-dehydro-beta-L-rhamnose; dTDP-glucose; UDP-N-acetyl-D-mannosamine; CDP-4-dehydro-6-deoxy-D-glucose; GDP-4-dehydro-6-deoxy-D-mannose; CDP-abequose; UDP-L-iduronate; GDP-6-deoxy-D-talose; GDP-6-deoxy-D-mannose; dTDP-6-deoxy-beta-L-talose; dTDP-L-rhamnose; CDP-3,6-dideoxy-D-glucose; CDP-3,6-dideoxy-D-mannose; UDP-alpha-D-galactofuranose; dTDP-4-amino-4,6-dideoxy-D-glucose; CDP-4-dehydro-3,6-dideoxy-D-glucose; dTDP-4-amino-4,6-dideoxy-D-galactose; N-Acetyl-alpha-D-glucosamine 1-phosphate; UDP-N-acetyl-2-amino-2-deoxy-D-glucuronate; UDP-2-acetamido-4-dehydro-2,6-dideoxyglucose; UDP-2-acetamido-4-amino-2,4,6-trideoxy-alpha-D-glucose; dTDP-4-acetamido-4,6-dideoxy-D-glucose; UDP-N-acetyl-D-mannosaminouronate; dTDP-D-fucose; dTDP-4-oxo-6-deoxy-D-glucose; dTDP-3-oxo-6-deoxy-D-glucose; dTDP-3-amino-3,6-dideoxy-D-glucose; UDP-N-acetyl-D-galactosaminuronic acid; CDP-4-dehydro-3,6-dideoxy-D-glucose epimer; CDP-ascarylose; UDP-2,3-diacetamido-2,3-dideoxy-alpha-D-glucuronate; UDP-2,3-diacetamido-2,3-dideoxy-alpha-D-mannuronate; UDP-2-acetamido-2,6-dideoxy-beta-L-arabino-hexos-4-ulose; dTDP-3-amino-3,6-dideoxy-alpha-D-galactopyranose; dTDP-3-dehydro-6-deoxy-alpha-D-galactopyranose; UDP-4-amino-4,6-dideoxy-N-acetyl-beta-L-altrosamine; UDP-2,4-bis(acetamido)-2,4,6-trideoxy-beta-L-altropyranose; 2,4-Bis(acetamido)-2,4,6-trideoxy-beta-L-altropyranose; Pseudaminic acid; CMP-pseudaminic acid; dTDP-3-acetamido-3,6-dideoxy-alpha-D-galactopyranose; UDP-2-acetamido-3-amino-2,3-dideoxy-alpha-D-glucuronate; UDP-2-acetamido-2-deoxy-alpha-D-ribo-hex-3-uluronate; dTDP-4-acetamido-4,6-dideoxy-alpha-D-galactose; GDP-4-dehydro-3,6-dideoxy-alpha-D-mannose; GDP-beta-L-colitose; GDP-4-amino-4,6-dideoxy-alpha-D-mannose; GDP-4-acetamido-4,6-dideoxy-alpha-D-mannose; dTDP-alpha-D-fucofuranose; UDP-2-acetamido-2,6-dideoxy-beta-L-talose; UDP-2-acetamido-2,6-dideoxy-beta-L-lyxo-4-hexulose; UDP-N-acetyl-beta-L-fucosamine; UDP-2-acetamido-2-deoxy-alpha-D-galacturonamide; UDP-2,3-dideoxy-2-acetamido-3-acetamidino-alpha-D-mannuronic acid; UDP-2-acetamido-4-(D-alanylamino)-2,4,6-trideoxy-alpha-D-glucopyranose; UDP-2-acetamido-4-(D-alanylamino)-2,4,6-trideoxy-alpha-D-mannopyranose; 2-Acetamido-4-(D-alanylamino)-2,4,6-trideoxy-D-mannopyranose; 5-N-Acetyl-7-N-(D-alanyl)-legionaminic acid; CMP-5-N-acetyl-7-N-(D-alanyl)-legionaminic acid; UDP-2,4-diacetamido-2,4,6-trideoxy-beta-L-idose; UDP-2,4-diacetamido-2,4,6-trideoxy-beta-L-gulose; 2,4-Diacetamido-2,4,6-trideoxy-beta-L-gulose; 5,7-Diacetamido-3,5,7,9-tetradeoxy-L-glycero-D-galacto-non-2-ulosonic acid; CMP-5,7-diacetamido-3,5,7,9-tetradeoxy-L-glycero-D-galacto-non-2-ulosonic acid; dTDP-3-acetamido-3,6-dideoxy-alpha-D-glucose; UDP-2-acetamido-2,6-dideoxy-beta-L-mannose; UDP-2-acetamido-2,6-dideoxy-beta-L-glucose; UDP-2-acetamido-2,6-dideoxy-alpha-D-galactose; UDP-2-acetamido-2,6-dideoxy-alpha-D-glucose; UDP-2,6-dideoxy-2-acetamidino-beta-L-galactose; UDP-4-amino-4,6-dideoxy-N-acetyl-beta-L-idosamine; GDP-N-formyl-alpha-D-perosamine; UDP-2-acetamido-4-amino-2,4,6-trideoxy-D-galactose; UDP-2-acetamido-2-deoxy-L-altruronic acid

Related pathways
  Amino sugar and nucleotide sugar metabolism
